One subsystem of EMBL GEMs Sodalis praecaptivus HS1, a genome-scale metabolic model of Sodalis praecaptivus HS1: 166 reactions and 180 genes.
The model file names no subsystems; reactions are grouped by the subsystem or pathway that their identifiers have in BiGG, VMH, KEGG or MetaCyc, so a group may be only a fragment of its pathway.

reaction | equation | compartment | EC | gene rule | PMID
4-amino-4-deoxychorismate synthase | Chorismate + L-Glutamine => 4-amino-4-deoxychorismate + L-Glutamate | cytosol | 2.6.1.85 | WP_025421970.1 and WP_038668103.1 | -
4-aminobenzoate synthase | 4-amino-4-deoxychorismate => 4-Aminobenzoate + H+ + Pyruvate | cytosol | 4.1.3.38 | WP_025422665.1 or WP_025422666.1 | -
Dihydropteroate synthase | 4-Aminobenzoate + 6-hydroxymethyl-dihydropterin pyrophosphate => Dihydropteroate + Diphosphate | cytosol | 2.5.1.15 | WP_025423578.1 | -
Dihydrofolate synthase | ATP + Dihydropteroate + L-Glutamate => ADP + 7,8-Dihydrofolate + H+ + Phosphate | cytosol | 6.3.2.17 | WP_025421513.1 | -
Dihydrofolate reductase | 7,8-Dihydrofolate + H+ + NADPH <=> NADP+ + 5,6,7,8-Tetrahydrofolate | cytosol | 1.5.1.3 | WP_025423514.1 | -
1-deoxy-D-xylulose 5-phosphate synthase | Glyceraldehyde 3-phosphate + H+ + Pyruvate => CO2 + 1-deoxy-D-xylulose 5-phosphate | cytosol | 2.2.1.7 | WP_025423161.1 | -
1-deoxy-D-xylulose reductoisomerase | 1-deoxy-D-xylulose 5-phosphate + H+ + NADPH => 2-C-methyl-D-erythritol 4-phosphate + NADP+ | cytosol | 1.1.1.267 | WP_025421111.1 | -
2-C-methyl-D-erythritol 4-phosphate cytidylyltransferase | 2-C-methyl-D-erythritol 4-phosphate + CTP + H+ => 4-(cytidine 5'-diphospho)-2-C-methyl-D-erythritol + Diphosphate | cytosol | 2.7.7.60 | WP_025423377.1 | -
4-(cytidine 5'-diphospho)-2-C-methyl-D-erythritol kinase | 4-(cytidine 5'-diphospho)-2-C-methyl-D-erythritol + ATP => 2-phospho-4-(cytidine 5'-diphospho)-2-C-methyl-D-erythritol + ADP + H+ | cytosol | 2.7.1.148 | WP_025422295.1 | -
2-C-methyl-D-erythritol 2,4-cyclodiphosphate synthase | 2-phospho-4-(cytidine 5'-diphospho)-2-C-methyl-D-erythritol => 2-C-methyl-D-erythritol 2,4-cyclodiphosphate + CMP | cytosol | 4.6.1.12 | WP_025423376.1 | -
2C-methyl-D-erythritol 2,4 cyclodiphosphate dehydratase | 2-C-methyl-D-erythritol 2,4-cyclodiphosphate + NADH => 1-hydroxy-2-methyl-2-(E)-butenyl 4-diphosphate + H2O + NAD+ | cytosol | - | WP_025246218.1 | -
1-hydroxy-2-methyl-2-(E)-butenyl 4-diphosphate reductase (dmpp) | H+ + 1-hydroxy-2-methyl-2-(E)-butenyl 4-diphosphate + NADH => Dimethylallyl diphosphate + H2O + NAD+ | cytosol | 1.17.1.2 | WP_025422804.1 or WP_025423520.1 | -
Dimethylallyltranstransferase | Dimethylallyl diphosphate + Isopentenyl diphosphate => Geranyl diphosphate + Diphosphate | cytosol | 2.5.1.1 | WP_025423160.1 | -
Geranyltranstransferase | Geranyl diphosphate + Isopentenyl diphosphate => Farnesyl diphosphate + Diphosphate | cytosol | 2.5.1.10 | WP_025423160.1 | -
Heme O synthase | Farnesyl diphosphate + H2O + Protoheme => Heme O + Diphosphate | cytosol | 2.5.1.- | WP_025423153.1 | -
Octaprenyl pyrophosphate synthase | Farnesyl diphosphate + 5 Isopentenyl diphosphate => All-trans-Octaprenyl diphosphate + 5 Diphosphate | cytosol | 2.5.1.90 | WP_025423589.1 | -
1,4-dihydroxy-2-naphthoate octaprenyltransferase | 1,4-Dihydroxy-2-naphthoate + All-trans-Octaprenyl diphosphate => 2-Demethylmenaquinone 8 + CO2 + H+ + Diphosphate | cytosol | - | WP_025424049.1 | -
S-adenosylmethione:2-demethylmenaquinone methyltransferase | 2-Demethylmenaquinone 8 + S-Adenosyl-L-methionine => S-Adenosyl-L-homocysteine + H+ + Menaquinone 8 | cytosol | - | WP_025420520.1 or WP_025422202.1 or WP_025424050.1 | -
L-aspartate oxidase | L-Aspartate + Menaquinone 8 => H+ + Iminoaspartate + Menaquinol 8 | cytosol | - | WP_025421294.1 | -
Quinolinate synthase | Dihydroxyacetone phosphate + Iminoaspartate => 2 H2O + Phosphate + Quinolinate | cytosol | 2.5.1.72 | WP_025422927.1 | -
Nicotinate-nucleotide diphosphorylase (carboxylating) | 2 H+ + 5-Phospho-alpha-D-ribose 1-diphosphate + Quinolinate => CO2 + Nicotinate D-ribonucleotide + Diphosphate | cytosol | 2.4.2.19 | WP_025423463.1 | -
1,4-dihydroxy-2-naphthoate octaprenyltransferase | 1,4-Dihydroxy-2-naphthoate + H+ + All-trans-Octaprenyl diphosphate => 2-Demethylmenaquinol 8 + CO2 + Diphosphate | cytosol | 2.5.1.74 | WP_025424049.1 | -
S-adenosylmethione:2-demthylmenaquinole methyltransferase (menaquinone 8) | 2-Demethylmenaquinol 8 + S-Adenosyl-L-methionine => S-Adenosyl-L-homocysteine + H+ + Menaquinol 8 | cytosol | 2.1.1.163 | WP_025420520.1 | -
Hydroxybenzoate octaprenyltransferase | 4-Hydroxybenzoate + All-trans-Octaprenyl diphosphate => 3-Octaprenyl-4-hydroxybenzoate + Diphosphate | cytosol | 2.5.1.39 | WP_025423973.1 | -
Octaprenyl-hydroxybenzoate decarboxylase | 3-Octaprenyl-4-hydroxybenzoate + H+ => 2-Octaprenylphenol + CO2 | cytosol | 4.1.1.98 | WP_025420527.1 or WP_025421517.1 or WP_025421791.1 or (WP_025420527.1 and WP_025421517.1) | -
2-Octaprenylphenol hydroxylase | 2-Octaprenylphenol + 0.5 O2 => 2-Octaprenyl-6-hydroxyphenol | cytosol | - | WP_025420522.1 | -
Undecaprenyl diphosphate synthase | Farnesyl diphosphate + 8 Isopentenyl diphosphate => 8 Diphosphate + Undecaprenyl diphosphate | cytosol | 2.5.1, 2.5.1.31, 2.5.1. | WP_025421112.1 | -
Isopentenyl-diphosphate D-isomerase | Isopentenyl diphosphate <=> Dimethylallyl diphosphate | cytosol | 5.3.3.2 | WP_025421525.1 or WP_025422871.1 | -
1-hydroxy-2-methyl-2-(E)-butenyl 4-diphosphate reductase (ipdp) | H+ + 1-hydroxy-2-methyl-2-(E)-butenyl 4-diphosphate + NADH => H2O + Isopentenyl diphosphate + NAD+ | cytosol | 1.17.1.2 | WP_025422804.1 or WP_025423520.1 | -
2C-methyl-D-erythritol 2,4 cyclodiphosphate dehydratase | 2-C-methyl-D-erythritol 2,4-cyclodiphosphate + 2 Flavodoxin reduced + H+ => 2 Flavodoxin semi oxidized + 1-hydroxy-2-methyl-2-(E)-butenyl 4-diphosphate + H2O | cytosol | - | (WP_025246218.1 and WP_025421005.1) or (WP_025246218.1 and WP_051440239.1) | -
Pyridoxine 5'-phosphate synthase | 1-deoxy-D-xylulose 5-phosphate + NAD+ + O-Phospho-4-hydroxy-L-threonine => CO2 + H+ + 2 H2O + NADH + Pyridoxine 5'-phosphate + Phosphate | cytosol | - | WP_025421304.1 and WP_025423510.1 | -
Pyridoxine 5'-phosphate oxidase | O2 + Pyridoxine 5'-phosphate => Hydrogen peroxide + Pyridoxal 5'-phosphate | cytosol | 1.4.3.5 | WP_025422218.1 or WP_025423623.1 | -
D-alanine transaminase | D-Alanine + Pyridoxal 5'-phosphate => Pyridoxamine 5'-phosphate + Pyruvate | cytosol | - | WP_025421319.1 or WP_025422825.1 | -
Pyridoxamine 5'-phosphate oxidase | H2O + O2 + Pyridoxamine 5'-phosphate => Hydrogen peroxide + Ammonium + Pyridoxal 5'-phosphate | cytosol | 1.4.3.5 | WP_025422218.1 or WP_025423623.1 | -
Alanine transaminase | L-Alanine + Pyridoxal 5'-phosphate => Pyridoxamine 5'-phosphate + Pyruvate | cytosol | - | WP_025421319.1 or WP_025422825.1 | -
Pyridoxal 5-phosphate phosphatase | H2O + Pyridoxal 5'-phosphate => Phosphate + Pyridoxal | cytosol | 3.1.3.74 | WP_025420349.1 or WP_025420601.1 or WP_025422913.1 | -
Pyridoxal kinase | ATP + Pyridoxal => ADP + H+ + Pyridoxal 5'-phosphate | cytosol | 2.7.1.35 | WP_025422216.1 | -
Pyridoxine 5-phosphate phosphatase | H2O + Pyridoxine 5'-phosphate => Phosphate + Pyridoxine | cytosol | 3.1.3.74 | WP_025422913.1 | -
Pyridoxine kinase | ATP + Pyridoxine => ADP + H+ + Pyridoxine 5'-phosphate | cytosol | 2.7.1.35 | WP_025422216.1 | -
Thiazole phosphate synthesis | ATP + L-Cysteine + 1-deoxy-D-xylulose 5-phosphate + L-Tyrosine => 4-Methyl-5-(2-phosphoethyl)-thiazole + L-Alanine + AMP + CO2 + H+ + H2O + Diphosphate + 4-Hydroxy-benzyl alcohol | cytosol | - | WP_025423163.1 or (WP_025423157.1 and WP_025423158.1 and WP_025424009.1 and WP_025424011.1 and WP_025424012.1) or (WP_025421157.1 and WP_025421158.1 and WP_025421159.1 and WP_025421434.1 and WP_025423488.1 and WP_025423770.1) or (WP_025421326.1 and WP_025423158.1 and WP_025424009.1 and WP_025424010.1 and WP_025424011.1 and WP_025424012.1) | -
Thiamine-phosphate diphosphorylase | 2-Methyl-4-amino-5-hydroxymethylpyrimidine diphosphate + 4-Methyl-5-(2-phosphoethyl)-thiazole + H+ => Diphosphate + Thiamin monophosphate | cytosol | 2.5.1.3 | WP_025424008.1 | -
Thiamine-phosphate kinase | ATP + Thiamin monophosphate => ADP + Thiamine diphosphate | cytosol | 2.7.4.16 | WP_025423158.1 or WP_025423163.1 | -
Thiamin pyrophosphatase | H2O + Thiamine diphosphate => H+ + Phosphate + Thiamin monophosphate | cytosol | 3.6.1.15 | WP_025422638.1 | -
Thiazole phosphate synthesis | ATP + Dehydroglycine + 1-deoxy-D-xylulose 5-phosphate + H+ + IscS with bound sulfur + NADPH => 4-Methyl-5-(2-phosphoethyl)-thiazole + AMP + CO2 + 2 H2O + IscS sulfur acceptor protein + NADP+ + Diphosphate | cytosol | - | WP_025421326.1 and WP_025423158.1 and WP_025424009.1 and WP_025424010.1 and WP_025424012.1 | -
ISC Cysteine desulfuration | L-Cysteine + IscS sulfur acceptor protein => L-Alanine + IscS with bound sulfur | cytosol | - | WP_025421326.1 | -
MoaD sulfuration (nadh, assumed) | IscS with bound sulfur + MoaD Protein with bound AMP + NADH => AMP + IscS sulfur acceptor protein + MoaD Protein with thiocarboxylate + NAD+ | cytosol | - | WP_025421326.1 and WP_025422899.1 | -
Molybdopterin synthase | Cyclic pyranopterin monophosphate + Cu2+ + 2 MoaD Protein with thiocarboxylate => 5 H+ + 2 MoaD Protein with carboxylate + Molybdopterin | cytosol | - | WP_025422898.1 and WP_025422899.1 | -
Molybdopterin synthase sulfurylase | ATP + H+ + MoaD Protein with carboxylate => MoaD Protein with bound AMP + Diphosphate | cytosol | - | WP_025422855.1 | -
Molybdopterin adenylyltransferase | ATP + H+ + Molybdopterin => Adenylated molybdopterin + Diphosphate | cytosol | 2.7.7.75 | WP_025423529.1 | -
Bis-molybdenum cofactor synthase | Molybdenum cofactor + Adenylated molybdopterin => AMP + Bis-molybdenum cofactor + Cu2+ | cytosol | - | WP_025422854.1 | -
Bis-molybdopterin guanine dinucleotide synthase (single GDP) | Bis-molybdenum cofactor + GTP + H+ => Bis-molybdopterin mono-guanine dinucleotide + Diphosphate | cytosol | - | WP_025424164.1 or (WP_025424164.1 and WP_025424165.1) | -
Bis-molybdopterin guanine dinucleotide synthase | Bis-molybdopterin mono-guanine dinucleotide + GTP + H+ => Bis-molybdopterin guanine dinucleotide + Diphosphate | cytosol | - | WP_025424164.1 or (WP_025424164.1 and WP_025424165.1) | -
Molybdenum cofactor synthase | 2 H+ + Molybdate + Adenylated molybdopterin => AMP + Cu2+ + H2O + Molybdenum cofactor | cytosol | - | WP_025422854.1 | -
Gamma-glutamylcysteine synthetase | ATP + L-Cysteine + L-Glutamate => ADP + Gamma-L-Glutamyl-L-cysteine + H+ + Phosphate | cytosol | 6.3.2.2 | WP_025423353.1 | -
Glutathione synthetase | ATP + Gamma-L-Glutamyl-L-cysteine + Glycine => ADP + Reduced glutathione + H+ + Phosphate | cytosol | 6.3.2.3 | WP_025420975.1 | -
Formaldehyde glutathione ligase (spontaneous) | Formaldehyde + Reduced glutathione <=> Hydroxymethylglutathione | cytosol | 4.4.1.22 | none (spontaneous) | -
Formaldehyde dehydrogenase | Hydroxymethylglutathione + NAD+ <=> S-Formylglutathione + H+ + NADH | cytosol | 1.1.1, 1.1.1.284 | WP_025421614.1 | -
S-Formylglutathione hydralase | S-Formylglutathione + H2O => Formate + Reduced glutathione + H+ | cytosol | 3.1.2.12 | WP_025421613.1 | -
Glutathione oxidoreductase | Oxidized glutathione + H+ + NADPH <=> 2 Reduced glutathione + NADP+ | cytosol | 1.8.1.7 | WP_025420456.1 | -
Glutamyl-tRNA synthetase | ATP + L-Glutamate + TRNA (Glu) => AMP + L-Glutamyl-tRNA(Glu) + Diphosphate | cytosol | 6.1.1.24 | WP_025421458.1 or WP_025423433.1 | -
Glutamyl-tRNA reductase | L-Glutamyl-tRNA(Glu) + H+ + NADPH => L-Glutamate 1-semialdehyde + NADP+ + TRNA (Glu) | cytosol | 1.2.1.70 | WP_025422293.1 | -
Glutamate-1-semialdehyde aminotransferase | L-Glutamate 1-semialdehyde <=> 5-Amino-4-oxopentanoate | cytosol | 5.4.3.8 | WP_025423414.1 or WP_025424371.1 | -
Porphobilinogen synthase | 2 5-Amino-4-oxopentanoate => H+ + 2 H2O + Porphobilinogen | cytosol | 4.2.1.24 | WP_025422483.1 | -
Hydroxymethylbilane synthase | H2O + 4 Porphobilinogen => Hydroxymethylbilane + 4 Ammonium | cytosol | 4.3.1.8 | WP_025420586.1 | -
Uroporphyrinogen-III synthase | Hydroxymethylbilane => H2O + Uroporphyrinogen III | cytosol | 4.2.1.75 | WP_025420585.1 | -
Uroporphyrinogen methyltransferase | 2 S-Adenosyl-L-methionine + Uroporphyrinogen III => 2 S-Adenosyl-L-homocysteine + Dihydrosirohydrochlorin + H+ | cytosol | 2.1.1.107 | WP_025420584.1 or WP_081730521.1 | -
Sirohydrochlorin dehydrogenase (NAD) | Dihydrosirohydrochlorin + NAD+ => H+ + NADH + Sirohydrochlorin | cytosol | 1.3.1.76 | WP_081730521.1 | -
Sirohydrochlorin ferrochelatase | Fe2+ + Sirohydrochlorin => 3 H+ + Siroheme | cytosol | 4.99.1.4 | WP_081730521.1 | -
Uroporphyrinogen decarboxylase (uroporphyrinogen III) | 4 H+ + Uroporphyrinogen III => 4 CO2 + Coproporphyrinogen III | cytosol | 4.1.1.37 | WP_025424004.1 | -
Coproporphyrinogen oxidase (O2 required) | Coproporphyrinogen III + 2 H+ + O2 => 2 CO2 + 2 H2O + Protoporphyrinogen IX | cytosol | 1.3.3.3 | WP_025421431.1 | -
Protoporphyrinogen oxidase (aerobic) | 1.5 O2 + Protoporphyrinogen IX => 3 H2O + Protoporphyrin | cytosol | 1.3.3.4 | WP_025420532.1 or WP_025422291.1 | -
Ferrochelatase | Fe2+ + Protoporphyrin => 2 H+ + Protoheme | cytosol | 4.99.1.1 | WP_025423122.1 | -
Protoporphyrinogen oxidase (anaerobic) | 3 Fumarate + Protoporphyrinogen IX => Protoporphyrin + 3 Succinate | cytosol | 1.3.3.4 | WP_025420532.1 | -
Oxygen Independent coproporphyrinogen-III oxidase | 2 S-Adenosyl-L-methionine + Coproporphyrinogen III => 2 CO2 + 2 5'-Deoxyadenosine + 2 L-Methionine + Protoporphyrinogen IX | cytosol | 1.3.99.22 | WP_025420962.1 or WP_025424157.1 | -
5'-deoxyadenosine nuclosidase | 5'-Deoxyadenosine + H2O => 5'-deoxyribose + Adenine | cytosol | - | WP_025423409.1 | -
O-Phospho-4-hydroxy-L-threonine:2-oxoglutarate aminotransferase | L-Glutamate + 2-Oxo-3-hydroxy-4-phosphobutanoate <=> 2-Oxoglutarate + O-Phospho-4-hydroxy-L-threonine | cytosol | 2.6.1.52 | WP_025422807.1 | -
2-succinyl-5-enolpyruvyl-6-hydroxy-3-cyclohexene-1-carboxylate synthase | 2-Oxoglutarate + H+ + Isochorismate => 2-succinyl-5-enolpyruvyl-6-hydroxy-3-cyclohexene-1-carboxylate + CO2 | cytosol | 2.2.1.9 | - | -
2-succinyl-6-hydroxy-2,4-cyclohexadiene 1-carboxylate synthase | 2-succinyl-5-enolpyruvyl-6-hydroxy-3-cyclohexene-1-carboxylate => 2-Succinyl-6-hydroxy-2,4-cyclohexadiene-1-carboxylate + Pyruvate | cytosol | 4.2.99.20 | WP_025421549.1 | -
O-succinylbenzoate-CoA synthase | 2-Succinyl-6-hydroxy-2,4-cyclohexadiene-1-carboxylate => H2O + O-Succinylbenzoate | cytosol | 4.2.1.113 | WP_025421551.1 or WP_025421577.1 | -
O-succinylbenzoate-CoA ligase | ATP + CoA + O-Succinylbenzoate => AMP + Diphosphate + O-Succinylbenzoyl-CoA | cytosol | 6.2.1.26 | WP_025420481.1 or WP_025421552.1 | -
1,4-dihydroxy-2-napthoyl-CoA synthase | H+ + O-Succinylbenzoyl-CoA => 1,4-dihydroxy-2-napthoyl-CoA + H2O | cytosol | - | WP_025421550.1 | -
1,4-dihydroxy-2-napthoyl-CoA thioesterase | 1,4-dihydroxy-2-napthoyl-CoA + H2O => CoA + 1,4-Dihydroxy-2-naphthoate + H+ | cytosol | - | WP_025422932.1 | -
Naphthoate synthase | O-Succinylbenzoyl-CoA => CoA + 1,4-Dihydroxy-2-naphthoate | cytosol | 4.1.3.36 | WP_025421550.1 or WP_025422518.1 | -
4-Hydroxy-L-threonine synthase | H2O + O-Phospho-4-hydroxy-L-threonine => 4-Hydroxy-L-threonine + Phosphate | cytosol | 4.2.3.1 | WP_025423533.1 | -
4-Hydroxy-L-threonine kinase | 4-Hydroxy-L-threonine + ATP => ADP + H+ + O-Phospho-4-hydroxy-L-threonine | cytosol | 2.7.1 | WP_025423534.1 | -
4-amino-2-methyl-5-phosphomethylpyrimidine synthetase | 5-amino-1-(5-phospho-D-ribosyl)imidazole + H2O => 4-Amino-2-methyl-5-phosphomethylpyrimidine + 2 Formate + 4 H+ | cytosol | - | WP_025424007.1 | -
Phosphomethylpyrimidine kinase | 4-Amino-2-methyl-5-phosphomethylpyrimidine + ATP => 2-Methyl-4-amino-5-hydroxymethylpyrimidine diphosphate + ADP | cytosol | 2.7.4.7 | WP_025421378.1 | -
2-Methyl-4-amino-5-hydroxymethylpyrimidine diphosphatase | 2-Methyl-4-amino-5-hydroxymethylpyrimidine diphosphate + H2O => 4-Amino-2-methyl-5-phosphomethylpyrimidine + H+ + Phosphate | cytosol | - | WP_025420349.1 or WP_025422638.1 | -
4-amino-2-methyl-5-phosphomethylpyrimidine synthetase | 5-amino-1-(5-phospho-D-ribosyl)imidazole + H2O + NAD+ => 4-Amino-2-methyl-5-phosphomethylpyrimidine + 2 Formate + 3 H+ + NADH | cytosol | - | WP_025424007.1 | -
Aspartate 1-decarboxylase | L-Aspartate + H+ => Beta-Alanine + CO2 | cytosol | 4.1.1.15 | WP_025423438.1 | -
Pantothenate synthase | Beta-Alanine + ATP + (R)-Pantoate => AMP + H+ + (R)-Pantothenate + Diphosphate | cytosol | 6.3.2.1 | WP_025423437.1 | -
Pantothenate kinase | ATP + (R)-Pantothenate => D-4'-Phosphopantothenate + ADP + H+ | cytosol | 2.7.1.33 | WP_025420659.1 or WP_025424019.1 | -
Phosphopantothenate-cysteine ligase | D-4'-Phosphopantothenate + CTP + L-Cysteine => N-((R)-4-Phosphopantothenoyl)-L-cysteine + CMP + H+ + Diphosphate | cytosol | 6.3.2.5 | WP_025424098.1 | -
Phosphopantothenoylcysteine decarboxylase | N-((R)-4-Phosphopantothenoyl)-L-cysteine + H+ => CO2 + Pantetheine 4'-phosphate | cytosol | 4.1.1.36 | WP_025424098.1 | -
Pantetheine-phosphate adenylyltransferase | ATP + H+ + Pantetheine 4'-phosphate => Dephospho-CoA + Diphosphate | cytosol | 2.7.7.3 | WP_025424094.1 | -
Dephospho-CoA kinase | ATP + Dephospho-CoA => ADP + CoA + H+ | cytosol | 2.7.1.24 | WP_025423468.1 | -
L-aspartate oxidase | L-Aspartate + Ubiquinone-8 => H+ + Iminoaspartate + Ubiquinol-8 | cytosol | - | WP_025421294.1 | -
L-aspartate oxidase | L-Aspartate + Fumarate => H+ + Iminoaspartate + Succinate | cytosol | 1.5.99 | WP_025421294.1 or WP_025424211.1 | -
L-aspartate oxidase | L-Aspartate + O2 => H+ + Hydrogen peroxide + Iminoaspartate | cytosol | 1.4.3.16 | WP_025421294.1 | -
Biotin synthase (ala-L producing) | L-Cysteine + Dethiobiotin => L-Alanine + Biotin + 2 H+ | cytosol | - | WP_025422908.1 | -
Biotin synthase | Dethiobiotin + 2 Sulfur <=> Biotin + Hydrogen sulfide | cytosol | 2.8.1.6 | - | -
Biotin synthase | S-Adenosyl-L-methionine + Dethiobiotin + Sulfur => Biotin + 5'-Deoxyadenosine + H+ + L-Methionine | cytosol | 2.8.1.6 | WP_025422908.1 | -
Cobinamide adenyltransferase | ATP + Cobinamide + H+ <=> Adenosyl cobinamide + Inorganic triphosphate | cytosol | 2.5.1.17 | WP_025422041.1 | -
Cob(I)alamin adenosyltransferase | ATP + Cob(I)alamin + H+ <=> Adenosylcobalamin + Inorganic triphosphate | cytosol | 2.5.1.17 | WP_025422041.1 | -
Cobinamide adenyltransferase | ATP + Cobinamide + H2O => Adenosyl cobinamide + Phosphate + Diphosphate | cytosol | - | WP_025422041.1 | -
Cob(I)alamin adenosyltransferase | ATP + Cob(I)alamin + H2O => Adenosylcobalamin + Phosphate + Diphosphate | cytosol | 2.5.1.17 | WP_025422041.1 | -
Chorismate pyruvate lyase | Chorismate => 4-Hydroxybenzoate + Pyruvate | cytosol | 4.1.3.40 | WP_025423974.1 | -
Cyclic pyranopterin monophosphate synthase | GTP + H2O => Cyclic pyranopterin monophosphate + Diphosphate | cytosol | 4.1.99.18 | WP_025422900.1 and WP_025422901.1 | -
3,4-Dihydroxy-2-butanone-4-phosphate synthase | D-Ribulose 5-phosphate => 3,4-dihydroxy-2-butanone 4-phosphate + Formate + H+ | cytosol | 4.1.99.12 | WP_025423718.1 | -
Riboflavin synthase | 4-(1-D-Ribitylamino)-5-aminouracil + 3,4-dihydroxy-2-butanone 4-phosphate => 6,7-Dimethyl-8-(1-D-ribityl)lumazine + 2 H2O + Phosphate | cytosol | 2.5.1.78 | WP_025422229.1 | -
Riboflavin synthase | 2 6,7-Dimethyl-8-(1-D-ribityl)lumazine => 4-(1-D-Ribitylamino)-5-aminouracil + Riboflavin | cytosol | 2.5.1.9 | WP_025423165.1 | -
Flavin reductase | H+ + NADPH + Riboflavin => NADP+ + Reduced riboflavin | cytosol | 1.5.1.41 | WP_025420528.1 or WP_025422149.1 or (WP_025423386.1 and WP_025423387.1) | -
Flavin reductase (NAD) | H+ + NADH + Riboflavin => NAD+ + Reduced riboflavin | cytosol | 1.5.1.41 | WP_025420528.1 or WP_025422149.1 | -
Riboflavin kinase | ATP + Riboflavin => ADP + FMN + H+ | cytosol | 2.7.1.26 | WP_025421812.1 or WP_025423524.1 | -
FMN adenylyltransferase | ATP + FMN + H+ => FAD + Diphosphate | cytosol | 2.7.7.2 | WP_025423524.1 | -
FMN reductase | FMN + H+ + NADH => Reduced FMN + NAD+ | cytosol | 1.5.1.42 | WP_025420528.1 or WP_025421438.1 or WP_025422120.1 | -
FMN reductase | FMN + H+ + NADPH => Reduced FMN + NADP+ | cytosol | 1.5.1.39 | WP_025420528.1 or WP_025422120.1 or (WP_025423386.1 and WP_025423387.1) | -
1-Deoxy-D-xylulose kinase | ATP + 1-deoxy-D-xylulose => ADP + 1-deoxy-D-xylulose 5-phosphate + H+ | cytosol | 2.7.1 | WP_025423858.1 | -
Erythrose 4-phosphate dehydrogenase | D-Erythrose 4-phosphate + H2O + NAD+ <=> 4-Phospho-D-erythronate + 2 H+ + NADH | cytosol | 1.2.1.72 | WP_038668423.1 | -
Erythronate 4-phosphate (4per) dehydrogenase | 4-Phospho-D-erythronate + NAD+ <=> H+ + NADH + 2-Oxo-3-hydroxy-4-phosphobutanoate | cytosol | 1.1.1.290 | WP_025421508.1 or WP_025423209.1 | -
FAD reductase | FAD + H+ + NADH => FADH2 + NAD+ | cytosol | 1.5.1.45 | WP_025420528.1 or WP_025421377.1 | -
FAD reductase | FAD + H+ + NADPH => FADH2 + NADP+ | cytosol | 1.5.1.45 | WP_025423386.1 and WP_025423387.1 | -
Fe(III) reduction | FADH2 + 2 Fe3+ => FAD + 2 Fe2+ + 2 H+ | cytosol | - | WP_025420528.1 | -
SUF [2Fe-2S] Synthesis II | ATP + FADH2 + 2 Fe2+ + H2O + SufBCD with bound [2Fe-2S] cluster + 2 SufSE with bound sulfur => ADP + FAD + 7 H+ + Phosphate + SufBCD with two bound [2Fe-2S] clusters + 2 SufSE sulfur acceptor complex | cytosol | - | - | -
SUF [4Fe-4S] Reduction | FADH2 + 2 H+ + SufBCD with two bound [2Fe-2S] clusters => FAD + SufBCD with bound [4Fe-4S] cluster | cytosol | - | WP_025422236.1 and WP_025422237.1 and WP_025422238.1 | -
SUF [4Fe-4S] Transfer | 4 H+ + SufBCD with bound [4Fe-4S] cluster => [4Fe-4S] iron-sulfur cluster + SufBCD scaffold complex | cytosol | - | WP_025422236.1 and WP_025422237.1 and WP_025422238.1 and WP_025422239.1 | -
Lipoate synthase | [4Fe-4S] iron-sulfur cluster + 2 S-Adenosyl-L-methionine + H+ + NAD+ + Octanoate (protein bound) => [2Fe-2S] iron-sulfur cluster + 2 5'-Deoxyadenosine + 2 Fe2+ + Lipoate (protein bound) + 2 L-Methionine + NADH | cytosol | - | WP_025422989.1 | -
Biotin synthase | [2Fe-2S] iron-sulfur cluster + S-Adenosyl-L-methionine + Dethiobiotin => [2Fe-1S] desulfurated iron-sulfur cluster + Biotin + 5'-Deoxyadenosine + H+ + L-Methionine | cytosol | - | WP_025422908.1 | -
SUF [2Fe-2S] regeneration | [2Fe-1S] desulfurated iron-sulfur cluster + ATP + H2O + SufBCD scaffold complex + SufSE with bound sulfur => ADP + 5 H+ + Phosphate + SufBCD with bound [2Fe-2S] cluster + SufSE sulfur acceptor complex | cytosol | - | WP_025422234.1 and WP_025422235.1 and WP_025422236.1 and WP_025422237.1 and WP_025422238.1 | -
SUF [2Fe-2S] Transfer | 4 H+ + SufBCD with bound [2Fe-2S] cluster => [2Fe-2S] iron-sulfur cluster + SufBCD scaffold complex | cytosol | - | WP_025422236.1 and WP_025422237.1 and WP_025422238.1 and WP_025422239.1 | -
SUF Cysteine desulfuration | L-Cysteine + SufSE sulfur acceptor complex => L-Alanine + SufSE with bound sulfur | cytosol | - | WP_025422234.1 and WP_025422235.1 | -
GDP diphosphokinase | ATP + GDP => AMP + H+ + Guanosine 3',5'-bis(diphosphate) | cytosol | 2.7.6.5 | WP_025423393.1 or WP_025424140.1 | -
Guanosine-3',5'-bis(diphosphate) 3'-diphosphatase | H2O + Guanosine 3',5'-bis(diphosphate) => GDP + Diphosphate | cytosol | 3.1.7.2 | WP_025420386.1 or WP_025424140.1 | -
Glutathione hydralase (periplasmic) | Reduced glutathione + H2O => Cys-Gly + L-Glutamate | periplasm | 3.4.19, 3.4.19.13 | WP_025420509.1 or WP_038668164.1 | -
GTP cyclohydrolase I | GTP + H2O => 2-Amino-4-hydroxy-6-(erythro-1,2,3-trihydroxypropyl)dihydropteridine triphosphate + Formate + H+ | cytosol | 3.5.4.16 | WP_025421616.1 | -
Dihydroneopterin triphosphate pyrophosphatase | 2-Amino-4-hydroxy-6-(erythro-1,2,3-trihydroxypropyl)dihydropteridine triphosphate + H2O => Dihydroneopterin monophosphate + H+ + Diphosphate | cytosol | 3.6.1.67 | WP_025246472.1 or WP_025420598.1 or WP_025421213.1 or WP_025421872.1 or WP_025423471.1 or WP_025424067.1 | -
Dihydroneopterin monophosphate dephosphorylase | Dihydroneopterin monophosphate + H2O => Dihydroneopterin + Phosphate | cytosol | 3.6.1.- | WP_025246472.1 or WP_025420598.1 or WP_025421213.1 or WP_038668147.1 | -
Dihydroneopterin aldolase reversible | Dihydroneopterin <=> 6-hydroxymethyl dihydropterin + Glycolaldehyde | cytosol | 4.1.2.25 | WP_025423726.1 | -
6-hydroxymethyl-dihydropterin pyrophosphokinase | 6-hydroxymethyl dihydropterin + ATP => 6-hydroxymethyl-dihydropterin pyrophosphate + AMP + H+ | cytosol | 2.7.6.3 | WP_025423435.1 | -
GTP cyclohydrolase II (25drapp) | GTP + 3 H2O => 2,5-Diamino-6-(ribosylamino)-4-(3H)-pyrimidinone 5'-phosphate + Formate + 2 H+ + Diphosphate | cytosol | 3.5.4.25 | WP_025422051.1 | -
Diaminohydroxyphosphoribosylaminopryrimidine deaminase (25drapp) | 2,5-Diamino-6-(ribosylamino)-4-(3H)-pyrimidinone 5'-phosphate + H+ + H2O => 5-Amino-6-(5'-phosphoribosylamino)uracil + Ammonium | cytosol | 3.5.4.26 | WP_025423166.1 | -
5-amino-6-(5-phosphoribosylamino)uracil reductase | 5-Amino-6-(5'-phosphoribosylamino)uracil + H+ + NADPH => 5-Amino-6-(5'-phosphoribitylamino)uracil + NADP+ | cytosol | 1.1.1.193 | WP_025423166.1 | -
Pyrimidine phosphatase | 5-Amino-6-(5'-phosphoribitylamino)uracil + H2O => 4-(1-D-Ribitylamino)-5-aminouracil + Phosphate | cytosol | 3.1.3.- | - | -
GTP diphosphokinase | ATP + GTP => AMP + Guanosine 3'-diphosphate 5'-triphosphate + H+ | cytosol | 2.7.6.5 | WP_025423393.1 | -
Guanosine 3'-diphosphate 5'-triphosphate 3'-diphosphatase | Guanosine 3'-diphosphate 5'-triphosphate + H2O => GTP + Diphosphate | cytosol | 3.1.7.2 | WP_025424140.1 | -
Guanosine-5'-triphosphate,3'-diphosphate diphosphatase | Guanosine 3'-diphosphate 5'-triphosphate + H2O => H+ + Phosphate + Guanosine 3',5'-bis(diphosphate) | cytosol | 3.6.1.40 | WP_025420548.1 or WP_025421400.1 | -
Hydroxyethylthiazole kinase | 4-Methyl-5-(2-hydroxyethyl)-thiazole + ATP => 4-Methyl-5-(2-phosphoethyl)-thiazole + ADP + H+ | cytosol | 2.7.1.50 | WP_025421377.1 | -
Hydroxymethylpyrimidine kinase (ATP) | 4-Amino-5-hydroxymethyl-2-methylpyrimidine + ATP => 4-Amino-2-methyl-5-phosphomethylpyrimidine + ADP + H+ | cytosol | 2.7.1.49 | WP_025421378.1 or WP_025422216.1 or WP_038668309.1 | -
Isochorismate synthase | Chorismate <=> Isochorismate | cytosol | 5.4.4.2 | WP_025421547.1 | -
Lipoate-ATP adenylate transferase | ATP + Lipoate => Lipoyl-AMP + Diphosphate | cytosol | 2.7.7.63 | WP_025422249.1 | -
Lipoyl-adenylate protein ligase | Lipoyl-AMP => AMP + Lipoate (protein bound) | cytosol | - | WP_025422249.1 | -
Lipoyl(octanoyl) transferase | H+ + Octanoyl-ACP (n-C8:0ACP) => Acyl carrier protein + Octanoate (protein bound) | cytosol | - | WP_038668617.1 | -
3-methyl-2-oxobutanoate hydroxymethyltransferase | 3-Methyl-2-oxobutanoate + H2O + 5,10-Methylenetetrahydrofolate => 2-Dehydropantoate + 5,6,7,8-Tetrahydrofolate | cytosol | 2.1.2.11 | WP_025423436.1 | -
2-dehydropantoate 2-reductase | 2-Dehydropantoate + H+ + NADPH => NADP+ + (R)-Pantoate | cytosol | 1.1.1.169 | WP_025420546.1 or WP_025420744.1 or WP_025423156.1 or WP_038669617.1 | -
NAD diphosphatase | H2O + NAD+ => AMP + 2 H+ + NMN | cytosol | 3.6.1.9 | WP_025421446.1 or WP_025424005.1 | -
Nicotinamide-nucleotide adenylyltransferase | ATP + H+ + NMN => NAD+ + Diphosphate | cytosol | 2.7.7.18 | WP_025422981.1 or WP_025423545.1 | -
NAD kinase | ATP + NAD+ => ADP + H+ + NADP+ | cytosol | 2.7.1.23 | WP_025421287.1 | -
NAD synthase (nh3) | ATP + Deamino-NAD+ + Ammonium => AMP + H+ + NAD+ + Diphosphate | cytosol | 6.3.1.5 | WP_025422280.1 | -
Nmn hydrolysis | H2O + NMN => Phosphate + N Ribosylnicotinamide C11H15N2O5 | extracellular space | 3.1.3.5 | WP_025423386.1 or WP_025423388.1 | -
Nicotinamidase | H2O + Nicotinamide => Nicotinate + Ammonium | cytosol | 3.5.1.19 | WP_025421870.1 or WP_025421998.1 | -
Nicotinic acid mononucleotide pyrophosphorylase | ATP + H2O + Nicotinate + 5-Phospho-alpha-D-ribose 1-diphosphate => ADP + Nicotinate D-ribonucleotide + Phosphate + Diphosphate | cytosol | 6.3.4.21 | WP_025422786.1 | -
Octanoate non-lipoylated apo domain ligase | ATP + H+ + Octanoate (n-C8:0) => AMP + Octanoate (protein bound) + Diphosphate | cytosol | - | WP_025422249.1 | -
Pyridoxamine kinase | ATP + Pyridoxamine => ADP + H+ + Pyridoxamine 5'-phosphate | cytosol | 2.7.1.35 | WP_025422216.1 | -
Ribosylnicotinamide kinase | ATP + N Ribosylnicotinamide C11H15N2O5 => ADP + H+ + NMN | cytosol | 2.7.1.22 | WP_025423545.1 or WP_081730526.1 | -
Thiamine kinase | ATP + Thiamin => ADP + H+ + Thiamin monophosphate | cytosol | 2.7.1.89 | WP_025422655.1 | -
Tyrosine lyase | S-Adenosyl-L-methionine + NADPH + L-Tyrosine => P-Cresol + 5'-Deoxyadenosine + Dehydroglycine + H+ + L-Methionine + NADP+ | cytosol | 4.1.99.19 | WP_025424011.1 | -

Subsystem: Cofactor and Prosthetic Group Biosynthesis